Organism: Vaccinium macrocarpon
Source: MapMan bin assignment (PLAZA 5.0)

Genes assigned to this bin (3):
- vmacro13326
- vmacro13324
- vmacro13325

MapMan bin: Multi-process regulation > Programmed Cell Death (PCD) system > BON-interacting PCD co-suppressor (BAP)
Identifier: 27.2.6
Parent bin: Multi-process regulation > Programmed Cell Death (PCD) system
